Cell Envelope Biosynthesis in Porphyrobacter tepidarius DSM 10594
Subsystem of EMBL GEMs Porphyrobacter tepidarius DSM 10594, a genome-scale metabolic model of Porphyrobacter tepidarius DSM 10594. It holds 118 reactions and 44 genes.
The model file names no subsystems; reactions are grouped by the subsystem or pathway that their identifiers have in BiGG, VMH, KEGG or MetaCyc, so a group may be only a fragment of its pathway.

1. 3-oxoacyl-[acyl-carrier-protein] reductase (n-C4:0) (3OAR40), EC 1.1.1.100
   Acetoacetyl-ACP + H+ + NADPH <=> (3R)-3-Hydroxyacyl-[acyl-carrier protein] + NADP+  (cytosol)
   Genes: WP_086617268.1 or WP_086618134.1 or WP_086618853.1 or WP_086619751.1

2. 3-hydroxyacyl-[acyl-carrier-protein] dehydratase (n-C4:0) (3HAD40), EC 4.2.1.58
   (3R)-3-Hydroxyacyl-[acyl-carrier protein] => But-2-enoyl-[acyl-carrier protein] + H2O  (cytosol)
   Genes: WP_086616763.1

3. Enoyl-[acyl-carrier-protein] reductase (NADH) (n-C4:0) (EAR40x), EC 2.3.1.-
   But-2-enoyl-[acyl-carrier protein] + H+ + NADH => Butyryl-ACP (n-C4:0ACP) + NAD+  (cytosol)
   Genes: WP_086617723.1 or WP_086619186.1

4. 3-oxoacyl-[acyl-carrier-protein] synthase (n-C6:0) (3OAS60), EC 2.3.1.86
   Butyryl-ACP (n-C4:0ACP) + H+ + Malonyl-[acyl-carrier protein] => 3-Oxohexanoyl-[acyl-carrier protein] + Acyl carrier protein + CO2  (cytosol)
   Genes: WP_086616749.1 or WP_086616786.1 or WP_086616875.1

5. 3-oxoacyl-[acyl-carrier-protein] reductase (n-C6:0) (3OAR60), EC 2.3.1.86
   3-Oxohexanoyl-[acyl-carrier protein] + H+ + NADPH <=> (R)-3-Hydroxyhexanoyl-[acyl-carrier protein] + NADP+  (cytosol)
   Genes: WP_086617268.1 or WP_086618134.1 or WP_086618853.1 or WP_086619751.1

6. 3-hydroxyacyl-[acyl-carrier-protein] dehydratase (n-C6:0) (3HAD60), EC 4.2.1.59
   (R)-3-Hydroxyhexanoyl-[acyl-carrier protein] => H2O + Trans-Hex-2-enoyl-[acyl-carrier protein]  (cytosol)
   Genes: WP_086616763.1

7. Enoyl-[acyl-carrier-protein] reductase (NADH) (n-C6:0) (EAR60x), EC 2.3.1.-
   H+ + NADH + Trans-Hex-2-enoyl-[acyl-carrier protein] => Hexanoyl-ACP (n-C6:0ACP) + NAD+  (cytosol)
   Genes: WP_086617723.1 or WP_086619186.1

8. 3-oxoacyl-[acyl-carrier-protein] synthase (n-C8:0) (3OAS80), EC 2.3.1.86
   H+ + Hexanoyl-ACP (n-C6:0ACP) + Malonyl-[acyl-carrier protein] => 3-Oxooctanoyl-[acyl-carrier protein] + Acyl carrier protein + CO2  (cytosol)
   Genes: WP_086616749.1 or WP_086616786.1 or WP_086616875.1

9. 3-oxoacyl-[acyl-carrier-protein] reductase (n-C8:0) (3OAR80), EC 2.3.1.86
   3-Oxooctanoyl-[acyl-carrier protein] + H+ + NADPH <=> (R)-3-Hydroxyoctanoyl-[acyl-carrier protein] + NADP+  (cytosol)
   Genes: WP_086617268.1 or WP_086618134.1 or WP_086618853.1 or WP_086619751.1

10. 3-hydroxyacyl-[acyl-carrier-protein] dehydratase (n-C8:0) (3HAD80), EC 4.2.1.59
   (R)-3-Hydroxyoctanoyl-[acyl-carrier protein] => H2O + Trans-Oct-2-enoyl-[acyl-carrier protein]  (cytosol)
   Genes: WP_086616763.1

11. Enoyl-[acyl-carrier-protein] reductase (NADH) (n-C8:0) (EAR80x), EC 2.3.1.-
   H+ + NADH + Trans-Oct-2-enoyl-[acyl-carrier protein] => NAD+ + Octanoyl-ACP (n-C8:0ACP)  (cytosol)
   Genes: WP_086617723.1 or WP_086619186.1

12. 3-oxoacyl-[acyl-carrier-protein] synthase (n-C10:0) (3OAS100), EC 2.3.1.86
   H+ + Malonyl-[acyl-carrier protein] + Octanoyl-ACP (n-C8:0ACP) => 3-Oxodecanoyl-[acyl-carrier protein] + Acyl carrier protein + CO2  (cytosol)
   Genes: WP_086616749.1 or WP_086616786.1 or WP_086616875.1

13. 3-oxoacyl-[acyl-carrier-protein] reductase (n-C10:0) (3OAR100), EC 2.3.1.86
   3-Oxodecanoyl-[acyl-carrier protein] + H+ + NADPH <=> (R)-3-Hydroxydecanoyl-[acyl-carrier protein] + NADP+  (cytosol)
   Genes: WP_086617268.1 or WP_086618134.1 or WP_086618853.1 or WP_086619751.1

14. 3-hydroxyacyl-[acyl-carrier-protein] dehydratase (n-C10:0) (3HAD100), EC 4.2.1.59
   (R)-3-Hydroxydecanoyl-[acyl-carrier protein] => H2O + Trans-Dec-2-enoyl-[acyl-carrier protein]  (cytosol)
   Genes: WP_086616763.1

15. Enoyl-[acyl-carrier-protein] reductase (NADH) (n-C10:0) (EAR100x), EC 2.3.1.-
   H+ + NADH + Trans-Dec-2-enoyl-[acyl-carrier protein] => Decanoyl-ACP (n-C10:0ACP) + NAD+  (cytosol)
   Genes: WP_086617723.1 or WP_086619186.1

16. 3-oxoacyl-[acyl-carrier-protein] synthase (n-C12:0) (3OAS120), EC 2.3.1.86
   Decanoyl-ACP (n-C10:0ACP) + H+ + Malonyl-[acyl-carrier protein] => 3-Oxododecanoyl-[acyl-carrier protein] + Acyl carrier protein + CO2  (cytosol)
   Genes: WP_086616749.1 or WP_086616786.1 or WP_086616875.1

17. 3-oxoacyl-[acyl-carrier-protein] reductase (n-C12:0) (3OAR120), EC 2.3.1.86
   3-Oxododecanoyl-[acyl-carrier protein] + H+ + NADPH <=> (R)-3-Hydroxydodecanoyl-[acyl-carrier protein] + NADP+  (cytosol)
   Genes: WP_086617268.1 or WP_086618134.1 or WP_086618853.1 or WP_086619751.1

18. 3-hydroxyacyl-[acyl-carrier-protein] dehydratase (n-C12:0) (3HAD120), EC 4.2.1.59
   (R)-3-Hydroxydodecanoyl-[acyl-carrier protein] => H2O + Trans-Dodec-2-enoyl-[acyl-carrier protein]  (cytosol)
   Genes: WP_086616763.1

19. Enoyl-[acyl-carrier-protein] reductase (NADH) (n-C12:0) (EAR120x), EC 2.3.1.-
   H+ + NADH + Trans-Dodec-2-enoyl-[acyl-carrier protein] => Dodecanoyl-ACP (n-C12:0ACP) + NAD+  (cytosol)
   Genes: WP_086617723.1 or WP_086619186.1

20. 3-oxoacyl-[acyl-carrier-protein] synthase (n-C14:0) (3OAS140), EC 2.3.1.86
   Dodecanoyl-ACP (n-C12:0ACP) + H+ + Malonyl-[acyl-carrier protein] => 3-Oxotetradecanoyl-[acyl-carrier protein] + Acyl carrier protein + CO2  (cytosol)
   Genes: WP_086616749.1 or WP_086616786.1 or WP_086616875.1

21. 3-oxoacyl-[acyl-carrier-protein] reductase (n-C14:0) (3OAR140), EC 2.3.1.86
   3-Oxotetradecanoyl-[acyl-carrier protein] + H+ + NADPH <=> (R)-3-Hydroxytetradecanoyl-[acyl-carrier protein] + NADP+  (cytosol)
   Genes: WP_086617268.1 or WP_086618134.1 or WP_086618853.1 or WP_086619751.1

22. 3-hydroxyacyl-[acyl-carrier-protein] dehydratase (n-C14:0) (3HAD140), EC 4.2.1.59
   (R)-3-Hydroxytetradecanoyl-[acyl-carrier protein] => H2O + Trans-Tetradec-2-enoyl-[acyl-carrier protein]  (cytosol)
   Genes: WP_086616763.1

23. Enoyl-[acyl-carrier-protein] reductase (NADH) (n-C14:0) (EAR140x), EC 2.3.1.-
   H+ + NADH + Trans-Tetradec-2-enoyl-[acyl-carrier protein] => Myristoyl-ACP (n-C14:0ACP) + NAD+  (cytosol)
   Genes: WP_086617723.1 or WP_086619186.1

24. 3-oxoacyl-[acyl-carrier-protein] synthase (n-C16:0) (3OAS160), EC 2.3.1.86
   H+ + Malonyl-[acyl-carrier protein] + Myristoyl-ACP (n-C14:0ACP) => 3-Oxohexadecanoyl-[acyl-carrier protein] + Acyl carrier protein + CO2  (cytosol)
   Genes: WP_086616749.1 or WP_086616786.1 or WP_086616875.1

25. 3-oxoacyl-[acyl-carrier-protein] reductase (n-C16:0) (3OAR160), EC 2.3.1.86
   3-Oxohexadecanoyl-[acyl-carrier protein] + H+ + NADPH <=> R-3-hydroxypalmitoyl-[acyl-carrier protein] + NADP+  (cytosol)
   Genes: WP_086617268.1 or WP_086618134.1 or WP_086618853.1 or WP_086619751.1

26. 3-hydroxyacyl-[acyl-carrier-protein] dehydratase (n-C16:0) (3HAD160), EC 4.2.1.59
   R-3-hydroxypalmitoyl-[acyl-carrier protein] => H2O + Trans-Hexadec-2-enoyl-[acyl-carrier protein]  (cytosol)
   Genes: WP_086616763.1

27. Enoyl-[acyl-carrier-protein] reductase (NADH) (n-C16:0) (EAR160x), EC 1.3.1.9
   H+ + NADH + Trans-Hexadec-2-enoyl-[acyl-carrier protein] => NAD+ + Palmitoyl-ACP (n-C16:0ACP)  (cytosol)
   Genes: WP_086617723.1 or WP_086619186.1

28. 3-oxoacyl-[acyl-carrier-protein] synthase (n-C18:0) (3OAS180), EC 2.3.1.41
   H+ + Malonyl-[acyl-carrier protein] + Palmitoyl-ACP (n-C16:0ACP) => 3-Oxooctadecanoyl-[acyl-carrier protein] + Acyl carrier protein + CO2  (cytosol)
   Genes: WP_086616749.1 or WP_086616786.1 or WP_086616875.1

29. 3-oxoacyl-[acyl-carrier-protein] reductase (n-C18:0) (3OAR180), EC 1.1.1.100
   3-Oxooctadecanoyl-[acyl-carrier protein] + H+ + NADPH <=> (R)-3-Hydroxyoctadecanoyl-[acyl-carrier protein] + NADP+  (cytosol)
   Genes: WP_086617268.1 or WP_086618134.1 or WP_086618853.1 or WP_086619751.1

30. 3-hydroxyacyl-[acyl-carrier-protein] dehydratase (n-C18:0) (3HAD180), EC 4.2.1.61
   (R)-3-Hydroxyoctadecanoyl-[acyl-carrier protein] => H2O + Trans-octadec-2-enoyl-[acyl-carrier protein]  (cytosol)
   Genes: WP_086616763.1

31. Enoyl-[acyl-carrier-protein] reductase (NADH) (n-C18:0) (EAR180x), EC 1.3.1.9
   H+ + NADH + Trans-octadec-2-enoyl-[acyl-carrier protein] => NAD+ + Octadecanoyl-ACP (n-C18:0ACP)  (cytosol)
   Genes: WP_086617723.1 or WP_086619186.1

32. Enoyl-[acyl-carrier-protein] reductase (NADPH) (n-C18:0) (EAR180y), EC 1.3.1.10
   H+ + NADPH + Trans-octadec-2-enoyl-[acyl-carrier protein] => NADP+ + Octadecanoyl-ACP (n-C18:0ACP)  (cytosol)
   Genes: WP_086617723.1

33. Acyl-[acyl-carrier-protein] synthetase (n-C14:0) (AACPS1), EC 6.2.1.20
   Acyl carrier protein + ATP + Tetradecanoate (n-C14:0) => AMP + Myristoyl-ACP (n-C14:0ACP) + Diphosphate  (cytosol)
   Genes: WP_086616780.1

34. Acyl-[acyl-carrier-protein] synthetase  (n-C14:1) (AACPS2), EC 6.2.1.20
   Acyl carrier protein + ATP + Tetradecenoate (n-C14:1) => AMP + Diphosphate + Cis-tetradec-7-enoyl-[acyl-carrier protein] (n-C14:1)  (cytosol)
   Genes: WP_086616780.1

35. 3-oxoacyl-[acyl-carrier-protein] synthase (n-C16:1) (3OAS161), EC 2.3.1.41
   H+ + Malonyl-[acyl-carrier protein] + Cis-tetradec-7-enoyl-[acyl-carrier protein] (n-C14:1) => 3-oxo-cis-palm-9-eoyl-[acyl-carrier protein] + Acyl carrier protein + CO2  (cytosol)
   Genes: WP_086616749.1 or WP_086616786.1 or WP_086616875.1

36. 3-oxoacyl-[acyl-carrier-protein] reductase (n-C16:1) (3OAR161), EC 1.1.1.100
   3-oxo-cis-palm-9-eoyl-[acyl-carrier protein] + H+ + NADPH => (R)-3-hydroxy-cis-palm-9-eoyl-[acyl-carrier protein] + NADP+  (cytosol)
   Genes: WP_086617268.1 or WP_086618134.1 or WP_086618853.1 or WP_086619751.1

37. 3-hydroxyacyl-[acyl-carrier-protein] dehydratase (n-C16:1) (3HAD161), EC 4.2.1.61
   (R)-3-hydroxy-cis-palm-9-eoyl-[acyl-carrier protein] => H2O + Trans-3-cis-9-palmitoleoyl-[acyl-carrier protein]  (cytosol)
   Genes: WP_086616763.1

38. Enoyl-[acyl-carrier-protein] reductase (NADH) (n-C16:1) (EAR161x), EC 1.3.1.9
   H+ + NADH + Trans-3-cis-9-palmitoleoyl-[acyl-carrier protein] => Cis-hexadec-9-enoyl-[acyl-carrier protein] (n-C16:1) + NAD+  (cytosol)
   Genes: WP_086617723.1 or WP_086619186.1

39. 3-oxoacyl-[acyl-carrier-protein] synthase (n-C18:1) (3OAS181), EC 2.3.1.179
   H+ + Cis-hexadec-9-enoyl-[acyl-carrier protein] (n-C16:1) + Malonyl-[acyl-carrier protein] => 3-oxo-cis-vacc-11-enoyl-[acyl-carrier protein] + Acyl carrier protein + CO2  (cytosol)
   Genes: WP_086616749.1 or WP_086616786.1 or WP_086616875.1

40. 3-oxoacyl-[acyl-carrier-protein] reductase (n-C18:1) (3OAR181), EC 1.1.1.100
   3-oxo-cis-vacc-11-enoyl-[acyl-carrier protein] + H+ + NADPH => (R)-3-hydroxy-cis-vacc-11-enoyl-[acyl-carrier protein] + NADP+  (cytosol)
   Genes: WP_086617268.1 or WP_086618134.1 or WP_086618853.1 or WP_086619751.1

41. 3-hydroxyacyl-[acyl-carrier-protein] dehydratase (n-C18:1) (3HAD181), EC 4.2.1.61
   (R)-3-hydroxy-cis-vacc-11-enoyl-[acyl-carrier protein] => H2O + Trans-3-cis-11-vacceoyl-[acyl-carrier protein]  (cytosol)
   Genes: WP_086616763.1

42. Enoyl-[acyl-carrier-protein] reductase (NADH) (n-C18:1) (EAR181x), EC 1.3.1.9
   H+ + NADH + Trans-3-cis-11-vacceoyl-[acyl-carrier protein] => NAD+ + Cis-octadec-11-enoyl-[acyl-carrier protein] (n-C18:1)  (cytosol)
   Genes: WP_086617723.1 or WP_086619186.1

43. Enoyl-[acyl-carrier-protein] reductase (NADPH) (n-C18:1) (EAR181y), EC 1.3.1.10
   H+ + NADPH + Trans-3-cis-11-vacceoyl-[acyl-carrier protein] => NADP+ + Cis-octadec-11-enoyl-[acyl-carrier protein] (n-C18:1)  (cytosol)
   Genes: WP_086617723.1

44. Acyl-[acyl-carrier-protein] synthetase  (n-C16:0) (AACPS3), EC 6.2.1.20
   Acyl carrier protein + ATP + Hexadecanoate (n-C16:0) => AMP + Palmitoyl-ACP (n-C16:0ACP) + Diphosphate  (cytosol)
   Genes: WP_086616780.1

45. Acyl-[acyl-carrier-protein] synthetase  (n-C16:1) (AACPS4)
   Acyl carrier protein + ATP + Hexadecenoate (n-C16:1) => AMP + Cis-hexadec-9-enoyl-[acyl-carrier protein] (n-C16:1) + Diphosphate  (cytosol)
   Genes: WP_086616780.1

46. Acyl-[acyl-carrier-protein] synthetase  (n-C18:1) (AACPS5)
   Acyl carrier protein + ATP + Octadecenoate (n-C18:1) => AMP + Cis-octadec-11-enoyl-[acyl-carrier protein] (n-C18:1) + Diphosphate  (cytosol)
   Genes: WP_086616780.1

47. Acyl-[acyl-carrier-protein] synthetase  (n-C18:0) (AACPS6), EC 6.2.1.20
   Acyl carrier protein + ATP + Octadecanoate (n-C18:0) => AMP + Octadecanoyl-ACP (n-C18:0ACP) + Diphosphate  (cytosol)
   Genes: WP_086616780.1

48. Acyl-[acyl-carrier-protein] synthetase  (n-C12:0) (AACPS7), EC 6.2.1.
   Acyl carrier protein + ATP + Dodecanoate (n-C12:0) => AMP + Dodecanoyl-ACP (n-C12:0ACP) + Diphosphate  (cytosol)
   Genes: WP_086616780.1

49. Acyl-[acyl-carrier-protein] synthetase  (n-C10:0) (AACPS8), EC 6.2.1.20
   Acyl carrier protein + ATP + Decanoate (n-C10:0) => AMP + Decanoyl-ACP (n-C10:0ACP) + Diphosphate  (cytosol)
   Genes: WP_086616780.1

50. Acyl-[acyl-carrier-protein] synthetase  (n-C8:0) (AACPS9), EC 6.2.1.
   Acyl carrier protein + ATP + Octanoate (n-C8:0) => AMP + Octanoyl-ACP (n-C8:0ACP) + Diphosphate  (cytosol)
   Genes: WP_086616780.1

51. Enoyl-[acyl-carrier-protein] reductase (NADPH) (n-C16:1) (EAR161y), EC 1.3.1.10
   H+ + NADPH + Trans-3-cis-9-palmitoleoyl-[acyl-carrier protein] => Cis-hexadec-9-enoyl-[acyl-carrier protein] (n-C16:1) + NADP+  (cytosol)
   Genes: WP_086617723.1

52. Enoyl-[acyl-carrier-protein] reductase (NADPH) (n-C16:0) (EAR160y), EC 1.3.1.10
   H+ + NADPH + Trans-Hexadec-2-enoyl-[acyl-carrier protein] => NADP+ + Palmitoyl-ACP (n-C16:0ACP)  (cytosol)
   Genes: WP_086617723.1

53. Enoyl-[acyl-carrier-protein] reductase (NADPH) (n-C14:0) (EAR140y), EC 2.3.1.86
   H+ + NADPH + Trans-Tetradec-2-enoyl-[acyl-carrier protein] => Myristoyl-ACP (n-C14:0ACP) + NADP+  (cytosol)
   Genes: WP_086617723.1

54. Enoyl-[acyl-carrier-protein] reductase (NADPH) (n-C12:0) (EAR120y), EC 2.3.1.86
   H+ + NADPH + Trans-Dodec-2-enoyl-[acyl-carrier protein] => Dodecanoyl-ACP (n-C12:0ACP) + NADP+  (cytosol)
   Genes: WP_086617723.1

55. Enoyl-[acyl-carrier-protein] reductase (NADPH) (n-C10:0) (EAR100y), EC 2.3.1.86
   H+ + NADPH + Trans-Dec-2-enoyl-[acyl-carrier protein] => Decanoyl-ACP (n-C10:0ACP) + NADP+  (cytosol)
   Genes: WP_086617723.1

56. Trans-2-decenoyl-ACP isomerase (T2DECAI)
   Trans-Dec-2-enoyl-[acyl-carrier protein] <=> Cis-dec-3-enoyl-[acyl-carrier protein] (n-C10:1)  (cytosol)
   Genes: WP_086616763.1

57. 3-oxoacyl-[acyl-carrier-protein] synthase (n-C12:1) (3OAS121), EC 2.3.1.41
   Cis-dec-3-enoyl-[acyl-carrier protein] (n-C10:1) + H+ + Malonyl-[acyl-carrier protein] => 3-oxo-cis-dodec-5-enoyl-[acyl-carrier protein] + Acyl carrier protein + CO2  (cytosol)
   Genes: WP_086616749.1 or WP_086616786.1 or WP_086616875.1

58. 3-oxoacyl-[acyl-carrier-protein] reductase (n-C12:1) (3OAR121), EC 1.1.1.100
   3-oxo-cis-dodec-5-enoyl-[acyl-carrier protein] + H+ + NADPH => (R)-3-hydroxy-cis-dodec-5-enoyl-[acyl-carrier protein] + NADP+  (cytosol)
   Genes: WP_086617268.1 or WP_086618134.1 or WP_086618853.1 or WP_086619751.1

59. 3-hydroxyacyl-[acyl-carrier-protein] dehydratase (n-C12:1) (3HAD121), EC 4.2.1.61
   (R)-3-hydroxy-cis-dodec-5-enoyl-[acyl-carrier protein] => H2O + Trans-3-cis-5-dodecenoyl-[acyl-carrier protein]  (cytosol)
   Genes: WP_086616763.1

60. Enoyl-[acyl-carrier-protein] reductase (NADH) (n-C12:1) (EAR121x), EC 1.3.1.9
   H+ + NADH + Trans-3-cis-5-dodecenoyl-[acyl-carrier protein] => Cis-dodec-5-enoyl-[acyl-carrier protein] (n-C12:1) + NAD+  (cytosol)
   Genes: WP_086617723.1 or WP_086619186.1

61. 3-oxoacyl-[acyl-carrier-protein] synthase (n-C14:1) (3OAS141), EC 2.3.1.41
   Cis-dodec-5-enoyl-[acyl-carrier protein] (n-C12:1) + H+ + Malonyl-[acyl-carrier protein] => 3-oxo-cis-myristol-7-eoyl-[acyl-carrier protein] + Acyl carrier protein + CO2  (cytosol)
   Genes: WP_086616749.1 or WP_086616786.1 or WP_086616875.1

62. 3-oxoacyl-[acyl-carrier-protein] reductase (n-C14:1) (3OAR141), EC 1.1.1.100
   3-oxo-cis-myristol-7-eoyl-[acyl-carrier protein] + H+ + NADPH => (R)-3-hydroxy-cis-myristol-7-eoyl-[acyl-carrier protein] + NADP+  (cytosol)
   Genes: WP_086617268.1 or WP_086618134.1 or WP_086618853.1 or WP_086619751.1

63. 3-hydroxyacyl-[acyl-carrier-protein] dehydratase (n-C14:1) (3HAD141), EC 4.2.1.61
   (R)-3-hydroxy-cis-myristol-7-eoyl-[acyl-carrier protein] => H2O + Trans-3-cis-7-myristoleoyl-[acyl-carrier protein]  (cytosol)
   Genes: WP_086616763.1

64. Enoyl-[acyl-carrier-protein] reductase (NADH) (n-C14:1) (EAR141x), EC 1.3.1.9
   H+ + NADH + Trans-3-cis-7-myristoleoyl-[acyl-carrier protein] => NAD+ + Cis-tetradec-7-enoyl-[acyl-carrier protein] (n-C14:1)  (cytosol)
   Genes: WP_086617723.1 or WP_086619186.1

65. Enoyl-[acyl-carrier-protein] reductase (NADPH) (n-C14:1) (EAR141y), EC 1.3.1.10
   H+ + NADPH + Trans-3-cis-7-myristoleoyl-[acyl-carrier protein] => NADP+ + Cis-tetradec-7-enoyl-[acyl-carrier protein] (n-C14:1)  (cytosol)
   Genes: WP_086617723.1

66. Enoyl-[acyl-carrier-protein] reductase (NADPH) (n-C12:1) (EAR121y), EC 1.3.1.10
   H+ + NADPH + Trans-3-cis-5-dodecenoyl-[acyl-carrier protein] => Cis-dodec-5-enoyl-[acyl-carrier protein] (n-C12:1) + NADP+  (cytosol)
   Genes: WP_086617723.1

67. Enoyl-[acyl-carrier-protein] reductase (NADPH) (n-C8:0) (EAR80y), EC 2.3.1.86
   H+ + NADPH + Trans-Oct-2-enoyl-[acyl-carrier protein] => NADP+ + Octanoyl-ACP (n-C8:0ACP)  (cytosol)
   Genes: WP_086617723.1

68. Enoyl-[acyl-carrier-protein] reductase (NADPH) (n-C6:0) (EAR60y), EC 2.3.1.86
   H+ + NADPH + Trans-Hex-2-enoyl-[acyl-carrier protein] => Hexanoyl-ACP (n-C6:0ACP) + NADP+  (cytosol)
   Genes: WP_086617723.1

69. Enoyl-[acyl-carrier-protein] reductase (NADPH) (n-C4:0) (EAR40y), EC 2.3.1.86
   But-2-enoyl-[acyl-carrier protein] + H+ + NADPH => Butyryl-ACP (n-C4:0ACP) + NADP+  (cytosol)
   Genes: WP_086617723.1

70. D-alanine-D-alanine ligase (reversible) (ALAALAr), EC 6.3.2.4
   2 D-Alanine + ATP <=> ADP + D-Alanyl-D-alanine + H+ + Phosphate  (cytosol)
   Genes: WP_086616980.1 or WP_086617197.1

71. UDP-N-acetylmuramoyl-L-alanyl-D-glutamyl-meso-2,6-diaminopimeloyl-D-alanyl-D-alanine synthetase (UGMDDS), EC 6.3.2.10
   D-Alanyl-D-alanine + ATP + UDP-N-acetylmuramoyl-L-alanyl-D-gamma-glutamyl-meso-2,6-diaminopimelate => ADP + H+ + Phosphate + UDP-N-acetylmuramoyl-L-alanyl-D-glutamyl-meso-2,6-diaminopimeloyl-D-alanyl-D-alanine  (cytosol)
   Genes: WP_086616986.1

72. Phospho-N-acetylmuramoyl-pentapeptide-transferase (meso-2,6-diaminopimelate) (PAPPT3), EC 2.7.8.13
   Undecaprenyl phosphate + UDP-N-acetylmuramoyl-L-alanyl-D-glutamyl-meso-2,6-diaminopimeloyl-D-alanyl-D-alanine => Undecaprenyl-diphospho-N-acetylmuramoyl-L-alanyl-D-glutamyl-meso-2,6-diaminopimeloyl-D-alanyl-D-alanine + UMP  (cytosol)
   Genes: WP_086616985.1

73. UDP-N-acetylglucosamine-N-acetylmuramyl-(pentapeptide)pyrophosphoryl-undecaprenol N-acetylglucosamine transferase (UAGPT3), EC 2.4.1.227
   UDP-N-acetyl-D-glucosamine + Undecaprenyl-diphospho-N-acetylmuramoyl-L-alanyl-D-glutamyl-meso-2,6-diaminopimeloyl-D-alanyl-D-alanine => H+ + Undecaprenyl-diphospho-N-acetylmuramoyl-(N-acetylglucosamine)-L-ala-D-glu-meso-2,6-diaminopimeloyl-D-ala-D-ala + UDP  (cytosol)
   Genes: WP_086616982.1

74. Fatty-acid-CoA ligase (decanoate transport via vectoral Co-A coupling) (FACOAL100t2pp)
   ATP [cytosol] + CoA [cytosol] + Decanoate (n-C10:0) [periplasm] + H+ [periplasm] => AMP [cytosol] + Decanoyl-CoA (n-C10:0CoA) [cytosol] + H+ [cytosol] + Diphosphate [cytosol]
   Genes: WP_086617230.1 or WP_086617754.1 or WP_086618834.1 or WP_086619843.1

75. Fatty-acid-CoA thioesterase (decanoate) (FACOAE100), EC 3.1.2.2
   Decanoyl-CoA (n-C10:0CoA) + H2O => CoA + Decanoate (n-C10:0) + H+  (cytosol)
   Genes: WP_086619483.1

76. Fatty-acid-CoA ligase (dodecanoate transport via vectoral Co-A coupling) (FACOAL120t2pp)
   ATP [cytosol] + CoA [cytosol] + Dodecanoate (n-C12:0) [periplasm] + H+ [periplasm] => AMP [cytosol] + Dodecanoyl-CoA (n-C12:0CoA) [cytosol] + H+ [cytosol] + Diphosphate [cytosol]
   Genes: WP_086617230.1 or WP_086617754.1 or WP_086618834.1 or WP_086619843.1

77. Fatty-acid-CoA thioesterase (dodecanoate) (FACOAE120), EC 3.1.2.2
   Dodecanoyl-CoA (n-C12:0CoA) + H2O => CoA + Dodecanoate (n-C12:0) + H+  (cytosol)
   Genes: WP_086619483.1

78. Fatty-acid-CoA ligase (tetradecanoate transport via vectoral Co-A coupling) (FACOAL140t2pp)
   ATP [cytosol] + CoA [cytosol] + H+ [periplasm] + Tetradecanoate (n-C14:0) [periplasm] => AMP [cytosol] + H+ [cytosol] + Diphosphate [cytosol] + Tetradecanoyl-CoA (n-C14:0CoA) [cytosol]
   Genes: WP_086617230.1 or WP_086617754.1 or WP_086618834.1 or WP_086619843.1

79. Fatty-acid-CoA thioesterase (tetradecanoate) (FACOAE140), EC 3.1.2.2
   H2O + Tetradecanoyl-CoA (n-C14:0CoA) => CoA + H+ + Tetradecanoate (n-C14:0)  (cytosol)
   Genes: WP_086618036.1 or WP_086619483.1

80. Fatty-acid-CoA ligase (tetradecenoate transport via vectoral Co-A coupling) (FACOAL141t2pp)
   ATP [cytosol] + CoA [cytosol] + H+ [periplasm] + Tetradecenoate (n-C14:1) [periplasm] => AMP [cytosol] + H+ [cytosol] + Diphosphate [cytosol] + Tetradecenoyl-CoA (n-C14:1CoA) [cytosol]
   Genes: WP_086617230.1 or WP_086617754.1 or WP_086618834.1 or WP_086619843.1

81. Fatty-acid-CoA thioesterase (tetradecenoate) (FACOAE141)
   H2O + Tetradecenoyl-CoA (n-C14:1CoA) => CoA + H+ + Tetradecenoate (n-C14:1)  (cytosol)
   Genes: WP_086619483.1

82. Fatty-acid-CoA ligase (hexadecanoate transport via vectoral Co-A coupling) (FACOAL160t2pp)
   ATP [cytosol] + CoA [cytosol] + H+ [periplasm] + Hexadecanoate (n-C16:0) [periplasm] => AMP [cytosol] + H+ [cytosol] + Palmitoyl-CoA (n-C16:0CoA) [cytosol] + Diphosphate [cytosol]
   Genes: WP_086617230.1 or WP_086617754.1 or WP_086618834.1 or WP_086619843.1

83. Fatty-acid-CoA thioesterase (hexadecanoate) (FACOAE160), EC 3.1.2.22
   H2O + Palmitoyl-CoA (n-C16:0CoA) => CoA + H+ + Hexadecanoate (n-C16:0)  (cytosol)
   Genes: WP_086618036.1 or WP_086619483.1

84. Fatty-acid-CoA ligase (hexadecenoate transport via vectoral Co-A coupling) (FACOAL161t2pp)
   ATP [cytosol] + CoA [cytosol] + H+ [periplasm] + Hexadecenoate (n-C16:1) [periplasm] => AMP [cytosol] + H+ [cytosol] + Hexadecenoyl-CoA (n-C16:1CoA) [cytosol] + Diphosphate [cytosol]
   Genes: WP_086617230.1 or WP_086617754.1 or WP_086618834.1 or WP_086619843.1

85. Fatty-acid-CoA thioesterase (hexadecenoate) (FACOAE161)
   H2O + Hexadecenoyl-CoA (n-C16:1CoA) => CoA + H+ + Hexadecenoate (n-C16:1)  (cytosol)
   Genes: WP_086618036.1 or WP_086619483.1

86. Fatty-acid-CoA ligase (octadecanoate transport via vectoral Co-A coupling) (FACOAL180t2pp)
   ATP [cytosol] + CoA [cytosol] + H+ [periplasm] + Octadecanoate (n-C18:0) [periplasm] => AMP [cytosol] + H+ [cytosol] + Diphosphate [cytosol] + Stearoyl-CoA (n-C18:0CoA) [cytosol]
   Genes: WP_086617230.1 or WP_086617754.1 or WP_086618834.1 or WP_086619843.1

87. Fatty-acid-CoA thioesterase (octadecanoate) (FACOAE180), EC 3.1.2.2
   H2O + Stearoyl-CoA (n-C18:0CoA) => CoA + H+ + Octadecanoate (n-C18:0)  (cytosol)
   Genes: WP_086619483.1

88. Fatty-acid-CoA ligase (octadecenoate transport via vectoral Co-A coupling) (FACOAL181t2pp)
   ATP [cytosol] + CoA [cytosol] + H+ [periplasm] + Octadecenoate (n-C18:1) [periplasm] => AMP [cytosol] + H+ [cytosol] + Octadecenoyl-CoA (n-C18:1CoA) [cytosol] + Diphosphate [cytosol]
   Genes: WP_086617230.1 or WP_086617754.1 or WP_086618834.1 or WP_086619843.1

89. Fatty-acid-CoA thioesterase (octadecenoate) (FACOAE181)
   H2O + Octadecenoyl-CoA (n-C18:1CoA) => CoA + H+ + Octadecenoate (n-C18:1)  (cytosol)
   Genes: WP_086619483.1

90. Fatty-acid-CoA ligase (hexanoate transport via vectoral Co-A coupling) (FACOAL60t2pp)
   ATP [cytosol] + CoA [cytosol] + H+ [periplasm] + Hexanoate (n-C6:0) [periplasm] => AMP [cytosol] + H+ [cytosol] + Hexanoyl-CoA (n-C6:0CoA) [cytosol] + Diphosphate [cytosol]
   Genes: WP_086617230.1 or WP_086617754.1 or WP_086618834.1 or WP_086619843.1

91. Fatty-acid-CoA thioesterase (hexanoate) (FACOAE60)
   H2O + Hexanoyl-CoA (n-C6:0CoA) => CoA + H+ + Hexanoate (n-C6:0)  (cytosol)
   Genes: WP_086619483.1

92. Fatty-acid-CoA ligase (octanoate transport via vectoral Co-A coupling) (FACOAL80t2pp)
   ATP [cytosol] + CoA [cytosol] + H+ [periplasm] + Octanoate (n-C8:0) [periplasm] => AMP [cytosol] + H+ [cytosol] + Octanoyl-CoA (n-C8:0CoA) [cytosol] + Diphosphate [cytosol]
   Genes: WP_086617230.1 or WP_086617754.1 or WP_086618834.1 or WP_086619843.1

93. Fatty-acid-CoA thioesterase (octanoate) (FACOAE80)
   H2O + Octanoyl-CoA (n-C8:0CoA) => CoA + H+ + Octanoate (n-C8:0)  (cytosol)
   Genes: WP_086619483.1

94. Glucosamine-1-phosphate N-acetyltransferase (G1PACT), EC 2.3.1.157
   Acetyl-CoA + D-Glucosamine 1-phosphate => N-Acetyl-D-glucosamine 1-phosphate + CoA + H+  (cytosol)
   Genes: WP_086616850.1 or WP_086617727.1

95. UDP-N-acetylglucosamine diphosphorylase (UAGDP), EC 2.7.7.23
   N-Acetyl-D-glucosamine 1-phosphate + H+ + UTP => Diphosphate + UDP-N-acetyl-D-glucosamine  (cytosol)
   Genes: WP_086616850.1 or WP_086617727.1

96. UDP-N-acetylglucosamine 1-carboxyvinyltransferase (UAGCVT), EC 2.5.1.7
   Phosphoenolpyruvate + UDP-N-acetyl-D-glucosamine => Phosphate + UDP-N-acetyl-3-O-(1-carboxyvinyl)-D-glucosamine  (cytosol)
   Genes: WP_086619345.1

97. UDP-N-acetylenolpyruvoylglucosamine reductase (UAPGR), EC 1.3.1.98
   H+ + NADPH + UDP-N-acetyl-3-O-(1-carboxyvinyl)-D-glucosamine => NADP+ + UDP-N-acetylmuramate  (cytosol)
   Genes: WP_086617160.1

98. UDP-N-acetylmuramoyl-L-alanine synthetase (UAMAS), EC 6.3.2.8
   L-Alanine + ATP + UDP-N-acetylmuramate => ADP + H+ + Phosphate + UDP-N-acetylmuramoyl-L-alanine  (cytosol)
   Genes: WP_086616981.1

99. UDP-N-acetylmuramoyl-L-alanyl-D-glutamate synthetase (UAMAGS), EC 6.3.2.9
   ATP + D-Glutamate + UDP-N-acetylmuramoyl-L-alanine => ADP + H+ + Phosphate + UDP-N-acetylmuramoyl-L-alanyl-D-glutamate  (cytosol)
   Genes: WP_086616984.1

100. UDP-N-acetylmuramoyl-L-alanyl-D-glutamyl-meso-2,6-diaminopimelate synthetase (UAAGDS), EC 6.3.2.13
   Meso-2,6-Diaminoheptanedioate + ATP + UDP-N-acetylmuramoyl-L-alanyl-D-glutamate => ADP + H+ + Phosphate + UDP-N-acetylmuramoyl-L-alanyl-D-gamma-glutamyl-meso-2,6-diaminopimelate  (cytosol)
   Genes: WP_086616987.1

101. Alpha-D-glucose cytidylyltransferase (G1PCTYT), EC 2.7.7.33
   CTP + D-Glucose 1-phosphate + H+ <=> Diphosphate + CDP-glucose  (cytosol)

102. CDP glucose 4 6 dehydratase (CDPGLC46DH), EC 4.2.1.45
   CDP-glucose => H2O + CDP-4-dehydro-6-deoxy-D-glucose  (cytosol)

103. CDP 4 dehydro 6 deoxyglucose reductase (CDP4D6DGLCRx)
   H+ + NADH + CDP-4-dehydro-6-deoxy-D-glucose => H2O + NAD+ + CDP-4-dehydro-3-6-dideoxy-D-glucose  (cytosol)

104. CDP abequose synthase (CDPABEQS)
   H+ + NADH + CDP-4-dehydro-3-6-dideoxy-D-glucose => NAD+ + CDP-abequose  (cytosol)

105. Glucose-1-phosphate thymidylyltransferase (G1PTT), EC 2.7.7.24
   DTTP + D-Glucose 1-phosphate + H+ => DTDPglucose + Diphosphate  (cytosol)
   Genes: WP_086617553.1

106. DTDPglucose 4,6-dehydratase (TDPGDH), EC 4.2.1.46
   DTDPglucose => DTDP-4-dehydro-6-deoxy-D-glucose + H2O  (cytosol)
   Genes: WP_086617550.1

107. DTDP-4-dehydrorhamnose 3,5-epimerase (TDPDRE), EC 5.1.3.13
   DTDP-4-dehydro-6-deoxy-D-glucose => DTDP-4-dehydro-6-deoxy-L-mannose  (cytosol)
   Genes: WP_086617552.1

108. DTDP-4-dehydrorhamnose reductase (TDPDRR), EC 1.1.1.133
   DTDP-4-dehydro-6-deoxy-L-mannose + H+ + NADPH => DTDP-L-rhamnose + NADP+  (cytosol)
   Genes: WP_086617551.1

109. UTP-glucose-1-phosphate uridylyltransferase (irreversible) (GALUi), EC 2.7.7.9
   D-Glucose 1-phosphate + H+ + UTP => Diphosphate + UDPglucose  (cytosol)
   Genes: WP_086619379.1

110. UDPglucose 6-dehydrogenase (UDPGD), EC 1.1.1.22
   H2O + 2 NAD+ + UDPglucose => 3 H+ + 2 NADH + UDP-D-glucuronate  (cytosol)
   Genes: WP_086616601.1 or WP_086617533.1

111. Glutamine-fructose-6-phosphate transaminase (GF6PTA), EC 2.6.1.16
   D-Fructose 6-phosphate + L-Glutamine => D-Glucosamine 6-phosphate + L-Glutamate  (cytosol)
   Genes: WP_086619505.1

112. Phosphoglucosamine mutase (PGAMT), EC 5.4.2.10
   D-Glucosamine 1-phosphate <=> D-Glucosamine 6-phosphate  (cytosol)
   Genes: WP_086618281.1

113. Glutamate racemase (GLUR), EC 5.1.1.3
   D-Glutamate <=> L-Glutamate  (cytosol)
   Genes: WP_086619819.1

114. Myo-inositol 1-phosphatase (MI1PP), EC 3.1.3.25
   H2O + 1D-myo-Inositol 1-phosphate => Myo-Inositol + Phosphate  (cytosol)
   Genes: WP_086617705.1 or WP_086618557.1 or WP_086618743.1

115. O-antigen Acetyl-Transferase (OACT)
   Acetyl-CoA + Undecaprenyl diphosphate galactose-rhamnose-mannose-abequose => CoA + Undecaprenyl diphosphate galactose-rhamnose-mannose-abequose-acetyl  (cytosol)

116. Undecaprenyl-diphosphatase (UDCPDP)
   H2O + Undecaprenyl diphosphate => H+ + Phosphate + Undecaprenyl phosphate  (cytosol)
   Genes: WP_086619322.1

117. GDP-mannose phyrophosphatase (GDPMNP), EC 3.6.1.21
   GDP-D-mannose + H2O => GMP + 2 H+ + D-Mannose 1-phosphate  (cytosol)

118. Mannose-1-phosphate guanylyltransferase (GDP) (MAN1PT2), EC 2.7.7.22
   GDP + H+ + D-Mannose 1-phosphate => GDP-D-mannose + Phosphate  (cytosol)
   Genes: WP_086619128.1

Genes: WP_086616763.1, WP_086617268.1, WP_086618134.1, WP_086618853.1, WP_086619751.1, WP_086616749.1, WP_086616786.1, WP_086616875.1, WP_086616780.1, WP_086616980.1, WP_086617197.1, WP_086617723.1, WP_086619186.1, WP_086619483.1, WP_086618036.1, WP_086617230.1, WP_086617754.1, WP_086618834.1, WP_086619843.1, WP_086616850.1, WP_086617727.1, WP_086617553.1, WP_086619379.1, WP_086619505.1, WP_086619819.1, WP_086619128.1, WP_086617705.1, WP_086618557.1, WP_086618743.1, WP_086616985.1, WP_086618281.1, WP_086617552.1, WP_086617551.1, WP_086617550.1, WP_086616987.1, WP_086619345.1, WP_086616982.1, WP_086616984.1, WP_086616981.1, WP_086617160.1, WP_086619322.1, WP_086616601.1, WP_086617533.1, WP_086616986.1